A KEGG organism pathway
Organism: Streptomyces qaidamensis (Prokaryotes > Bacteria > Actinomycetota > Streptomyces)
Derived from the reference map by orthology, which does not show that the pathway is active here.

[Reactions]
L-Glutamate => L-Glutamyl 5-phosphate. ATP + L-Glutamate <=> ADP + L-Glutamyl 5-phosphate (R00239, EC 2.7.2.11). Catalysed by glutamate 5-kinase: A4E84_13555.
L-Glutamyl 5-phosphate => L-Glutamate 5-semialdehyde. L-Glutamate 5-semialdehyde + Orthophosphate + NADP+ <=> L-Glutamyl 5-phosphate + NADPH + H+ (R03313, EC 1.2.1.41). Catalysed by glutamate-5-semialdehyde dehydrogenase: A4E84_13545.

This pathway is Carbapenem biosynthesis - Streptomyces qaidamensis.
KEGG pathway stsi00332
Class: Metabolism > Biosynthesis of other secondary metabolites
